Phenylalanine metabolism in unclassified Muribaculaceae (metagenomic species pangenome msp_0836)
Subsystem of Gut microbiome atlas model msp_0836, a genome-scale metabolic model of unclassified Muribaculaceae (metagenomic species pangenome msp_0836). It holds 4 reactions.
The model file names no subsystems; reactions are grouped by the subsystem or pathway that their identifiers have in BiGG, VMH, KEGG or MetaCyc, so a group may be only a fragment of its pathway.

reaction | equation | compartment | EC | gene rule | PMID
rxn00493: L-Phenylalanine:2-oxoglutarate aminotransferase | 2-Oxoglutarate + L-Phenylalanine <=> L-Glutamate + Phenylpyruvate | cytosol | 2.6.1.1, 2.6.1.1, 2.6.1.9, 2.6.1.5, 2.6.1.57, 2.6.1.58, 2.6.1.9 | - | -
rxn01426: S-Adenosyl-L-methionine:caffeoyl-CoA 3-O-methyltransferase | S-Adenosyl-L-methionine + Caffeoyl-CoA => S-Adenosyl-homocysteine + H+ + Feruloyl-CoA | cytosol | 2.1.1.104 | - | -
rxn01895: 2-hydroxy-6-ketonona-2,4-dienedioic acid hydrolase | H2O + 2-Hydroxy-6-oxonona-2,4-diene-1,9-dioate => Succinate + H+ + Oxopent-4-enoate | cytosol | 3.7.1.- | - | -
rxn04604: 2-hydroxy-6-ketononotrienedioate hydrolase | H2O + 2-Hydroxy-6-ketononatrienedioate => H+ + Fumarate + Oxopent-4-enoate | cytosol | 3.7.1.- | - | -